# Multi-process regulation > G-protein-dependent signalling > heterotrimeric G-protein complex > component beta

Organism: Schrenkiella parvula
Source: MapMan bin assignment (PLAZA 5.0)

Genes assigned to this bin (1):
- Sp7g32260

Identifier: 27.9.2.3
Parent bin: Multi-process regulation > G-protein-dependent signalling > heterotrimeric G-protein complex
